One subsystem of EMBL GEMs Treponema berlinense ATCC BAA 909, a genome-scale metabolic model of Treponema berlinense ATCC BAA 909: 8 reactions and 1 gene.
The model file names no subsystems; reactions are grouped by the subsystem or pathway that their identifiers have in BiGG, VMH, KEGG or MetaCyc, so a group may be only a fragment of its pathway.

1. 4-Hydroxybenzoate transport (extracellular)
   4-Hydroxybenzoate [extracellular space] <-> 4-Hydroxybenzoate [periplasm]
   Genes: WP_078931497.1

2. Cromate transport via diffusion (extracellular to periplasm)
   Chromate [extracellular space] <-> Chromate [periplasm]
   Genes: WP_078931497.1

3. Fe-enterobactin transport via ton system (extracellular)
   Fe-enterobactin [extracellular space] + H+ [periplasm] -> H+ [cytosol] + Fe-enterobactin [periplasm]

4. Guanine transport via diffusion (extracellular to periplasm)
   Guanine [extracellular space] <-> Guanine [periplasm]
   Genes: WP_078931497.1

5. Oxalate:Formate antiporter (extracellular to periplasm)
   Oxalate [extracellular space] <-> Oxalate [periplasm]
   Genes: WP_078931497.1

6. Salmochelin S4 Fe III transport via ton system extracellular
   H+ [periplasm] + Salmochelin-S4-Fe-III [extracellular space] -> H+ [cytosol] + Salmochelin-S4-Fe-III [periplasm]

7. Toluene  outer membrane porin transport
   Toluene [extracellular space] <-> Toluene [periplasm]
   Genes: WP_078931497.1

8. Tetradecenoate transport via facilitated irreversible diffusion (extracellular to periplasm)
   Tetradecenoate (n-C14:1) [extracellular space] -> Tetradecenoate (n-C14:1) [periplasm]

Subsystem: Transport, Outer Membrane